5-phospho-alpha-D-ribose 1-diphosphate biosynthesis in Thiorhodococcus minor

Class: Metabolic intermediate biosynthesis. Proteins placed by automatic annotation (unreviewed entries).

Sub-pathway: 5-phospho-alpha-D-ribose 1-diphosphate from D-ribose 5-phosphate (route I)
Step 1 of 1: ribose-phosphate diphosphokinase (EC 2.7.6.1). Genes: prs (G3446_13990, A0A6M0K309)
  D-ribose 5-phosphate + ATP = 5-phospho-alpha-D-ribose 1-diphosphate + AMP + H(+) [RHEA:15609]
